# DNA damage response > homologous recombination repair (HR) > Smc5-Smc6 complex > NSE2-SMC5-SMC6 subcomplex > component SMC5

Organism: Avicennia marina
Source: MapMan bin assignment (PLAZA 5.0)

Genes assigned to this bin (1):
- MSTRG.17010

Identifier: 14.3.6.1.1
Parent bin: DNA damage response > homologous recombination repair (HR) > Smc5-Smc6 complex > NSE2-SMC5-SMC6 subcomplex
